Target: ELL3
Organism: Homo sapiens
Evidence: text mining, prediction, high-throughput screens or automatic expansion of pathway diagrams; not curated as such by hand
Identifier: Q9HB65
Protein name: RNA polymerase II elongation factor ELL3

Text-mined or predicted regulation:
1. Transcription factors without a cited paper, each regulates transcription of ELL3: CTCF, EBF1 [ENCODE-proximal]